Ascorbate and aldarate metabolism - Nicotiana tomentosiformis
KEGG pathway nto00053
Organism: Nicotiana tomentosiformis (Eukaryotes > Plants > Eudicots > Nightshade family)
The steps and any description are KEGG's general ones. This genome's genes are matched to them by orthology.
Class: Metabolism > Carbohydrate metabolism

Ascorbate biosynthesis, plants, fructose-6P => ascorbate (module M00114, complete in this genome)
(1) D-Fructose 6-phosphate => D-Mannose 6-phosphate. D-Mannose 6-phosphate <=> D-Fructose 6-phosphate (R00772, EC 5.3.1.8). Catalysed by mannose-6-phosphate isomerase: 104088552, 104091434, 104110589.
(2) D-Mannose 6-phosphate <=> D-Mannose 1-phosphate (R01818, EC 5.4.2.8). Catalysed by phosphomannomutase: 104102334, 104112561.
(3) D-Mannose 1-phosphate => GDP-mannose. GTP + D-Mannose 1-phosphate <=> Diphosphate + GDP-mannose (R00885, EC 2.7.7.13). Catalysed by mannose-1-phosphate guanylyltransferase: 104089412, 104089423, 104090762, 104096959, 104102753.
(4) GDP-mannose <=> GDP-L-galactose (R00889, EC 5.1.3.18). Catalysed by GDP-D-mannose 3', 5'-epimerase: 104088944, 104104128.
(5) GDP-L-galactose => beta-L-Galactose 1-phosphate. GDP-L-galactose + D-Mannose 1-phosphate <=> beta-L-Galactose 1-phosphate + GDP-mannose (R07678, EC 2.7.7.69). Catalysed by GDP-L-galactose phosphorylase: 104085967, 104119100.
(6) beta-L-Galactose 1-phosphate => L-Galactose. beta-L-Galactose 1-phosphate + H2O <=> L-Galactose + Orthophosphate (R07674, EC 3.1.3.93). Catalysed by inositol-phosphate phosphatase / L-galactose 1-phosphate phosphatase: 104119600, 104110594; inositol-phosphate phosphatase / L-galactose 1-phosphate phosphatase / histidinol-phosphatase: 104099465, 104101224, 104085994, 104085856.
(7) L-Galactose => L-Galactono-1,4-lactone. L-Galactose + NAD+ <=> L-Galactono-1,4-lactone + NADH + H+ (R07675, EC 1.1.1.316). Catalysed by L-galactose dehydrogenase: 104103548.
(8) L-Galactono-1,4-lactone => Ascorbate. L-Galactono-1,4-lactone + 2 Ferricytochrome c <=> Ascorbate + 2 Ferrocytochrome c + 2 H+ (R00640, EC 1.3.2.3). Catalysed by L-galactono-1,4-lactone dehydrogenase: 104110446.

UDP-GlcA biosynthesis, myo-inositol => GlcA => UDP-GlcA (module M00994, complete in this genome)
(1) myo-Inositol => D-Glucuronate. myo-Inositol + Oxygen <=> D-Glucuronate + H2O (R01184, EC 1.13.99.1). Catalysed by inositol oxygenase: 104108918, 104087895, 104087961.
(2) D-Glucuronate <=> D-Glucuronate 1-phosphate. ATP + D-Glucuronate <=> ADP + D-Glucuronate 1-phosphate (R01476, EC 2.7.1.43). Catalysed by glucuronokinase: 104113784.
(3) D-Glucuronate 1-phosphate => UDP-glucuronate. UTP + D-Glucuronate 1-phosphate <=> Diphosphate + UDP-glucuronate (R01381, EC 2.7.7.64). Catalysed by UDP-sugar pyrophosphorylase: 104119089.

UDP-GlcA/GalA biosynthesis, UDP-Glc => UDP-GlcA => UDP-GalA (module M00999, complete in this genome)
(1) UDP-glucose => UDP-glucuronate. UDP-glucose + H2O + 2 NAD+ <=> UDP-glucuronate + 2 NADH + 2 H+ (R00286, EC 1.1.1.22). Catalysed by UDPglucose 6-dehydrogenase: 104092919, 104120243, 104088823, 104085341.
(2) UDP-glucuronate <=> UDP-D-galacturonate (R01385, EC 5.1.3.6). Catalysed by UDP-glucuronate 4-epimerase: 104084471, 104108860, 104107714, 104089843, 104102243, 104092674, 104096106, 104088799, 104112977.

Further reactions
- D-Glucuronate <=> L-Gulonate. L-Gulonate + NADP+ <=> D-Glucuronate + NADPH + H+ (R01481, EC 1.1.1.2). Catalysed by alcohol dehydrogenase (NADP+): 104108274, 104097840, 104112826.
- L-Gulono-1,4-lactone => L-xylo-Hexulonolactone. L-Gulono-1,4-lactone + Oxygen <=> L-xylo-Hexulonolactone + Hydrogen peroxide (R03184, EC 1.1.3.8). Catalysed by L-gulonolactone oxidase: 104093860, 104107894, 104091950.
- D-Glucuronolactone <=> D-Glucarate. D-Glucuronolactone + NAD+ + 2 H2O <=> D-Glucarate + NADH + H+ (R02957, EC 1.2.1.3). Catalysed by aldehyde dehydrogenase (NAD+): 104109643, 104095555, 104087371, 104089966, 104105620; aldehyde dehydrogenase family 7 member A1: 104107938.
- 2,5-Dioxopentanoate <=> 2-Oxoglutarate. 2,5-Dioxopentanoate + NADP+ + H2O <=> 2-Oxoglutarate + NADPH + H+ (R00264, EC 1.2.1.3). Catalysed by aldehyde dehydrogenase (NAD+): 104109643, 104095555, 104087371, 104089966, 104105620.
- Ascorbate => Dehydroascorbate. Oxygen + 2 Ascorbate <=> 2 Dehydroascorbate + 2 H2O (R00068, EC 1.10.3.3). Catalysed by L-ascorbate oxidase: 104112029, 104085910, 104115662, 104095887, 104117224, 104104897, 104089230, 104088765.
- Dehydroascorbate <=> Ascorbate. Dehydroascorbate + 2 Glutathione <=> Glutathione disulfide + Ascorbate (R01108, EC 1.8.5.1). Catalysed by glutathione dehydrogenase/transferase: 104112793, 104114192.
- Monodehydroascorbate => Ascorbate. NAD+ + 2 Ascorbate <=> NADH + 2 Monodehydroascorbate + H+ (R00095, EC 1.6.5.4). Catalysed by monodehydroascorbate reductase (NADH): 104113490, 104100849, 104109753.
- Ascorbate => Dehydroascorbate. Ascorbate + 2 Ferricytochrome c <=> Dehydroascorbate + 2 Ferrocytochrome c + 2 H+ (R07679, EC 1.3.2.3). Catalysed by L-galactono-1,4-lactone dehydrogenase: 104110446.
- Ascorbate => Monodehydroascorbate. 2 Ascorbate + Hydrogen peroxide <=> 2 Monodehydroascorbate + 2 H2O (R09540, EC 1.11.1.11). Catalysed by L-ascorbate peroxidase: 104093447, 104112174, 104105876, 104105877, 104119562, 104112377, 104101322, 104110367.
- GDP-mannose <=> GDP-L-gulose (R07672, EC 5.1.3.18). Catalysed by GDP-D-mannose 3', 5'-epimerase: 104088944, 104104128.
- GDP-L-gulose <=> GDP-L-galactose (R07673, EC 5.1.3.-). Catalysed by GDP-D-mannose 3', 5'-epimerase: 104088944, 104104128.
- L-Galactonate <=> D-Galacturonate. L-Galactonate + NADP+ <=> D-Galacturonate + NADPH + H+ (R07676, EC 1.1.1.365). Catalysed by D-galacturonate reductase: 104110610.

Modules complete in this genome
- Ascorbate biosynthesis, plants, fructose-6P => ascorbate (M00114)
- UDP-GlcA/GalA biosynthesis, UDP-Glc => UDP-GlcA => UDP-GalA (M00999)
- UDP-GlcA biosynthesis, myo-inositol => GlcA => UDP-GlcA (M00994)
